# Glycosaminoglycan biosynthesis - heparan sulfate / heparin - Penaeus chinensis (fleshy prawn)
KEGG pathway pchn00534
Organism: Penaeus chinensis (fleshy prawn) (Eukaryotes > Animals > other Arthropods > Crustaceans)
Derived from the reference map by orthology, which does not show that the pathway is active here.
Class: Metabolism > Glycan biosynthesis and metabolism

[Glycosaminoglycan biosynthesis, linkage tetrasaccharide (module M00057, complete in this genome)]
1. [Protein]-L-serine => (Xyl)1 (Ser)1. UDP-D-xylose + [Protein]-L-serine <=> UDP + G00154 (R05925, EC 2.4.2.26). Catalysed by protein xylosyltransferase: oxt (125037596).
2. (Xyl)1 (Ser)1 => (Gal)1 (Xyl)1 (Ser)1. UDP-D-galactose + G00154 <=> UDP + G00155 (R05926, EC 2.4.1.133). Catalysed by xylosylprotein 4-beta-galactosyltransferase: beta4GalT7 (125039725).
3. (Gal)1 (Xyl)1 (Ser)1 => (Gal)2 (Xyl)1 (Ser)1. UDP-D-galactose + G00155 <=> UDP + G00156 (R05927, EC 2.4.1.134). Catalysed by galactosylxylosylprotein 3-beta-galactosyltransferase: 125029043.
4. (Gal)2 (Xyl)1 (Ser)1 => (Gal)2 (GlcA)1 (Xyl)1 (Ser)1. UDP-D-glucuronate + G00156 <=> UDP + G00157 (R05928, EC 2.4.1.135). Catalysed by galactosylgalactosylxylosylprotein 3-beta-glucuronosyltransferase 3: 125038629.

[Glycosaminoglycan biosynthesis, heparan sulfate backbone (module M00059, complete in this genome)]
1. (Gal)2 (GlcA)1 (Xyl)1 (Ser)1 => (Gal)2 (GlcA)1 (GlcNAc)1 (Xyl)1 (Ser)1. UDP-N-acetyl-D-glucosamine + G00157 <=> UDP + G00162 (R05930, EC 2.4.1.223). Catalysed by alpha-1,4-N-acetylglucosaminyltransferase EXTL3: botv (125027164).
2. (Gal)2 (GlcA)1 (GlcNAc)1 (Xyl)1 (Ser)1 => (Gal)2 (GlcA)2 (GlcNAc)1 (Xyl)1 (Ser)1. UDP-D-glucuronate + G00162 <=> UDP + G00163 (R05935, EC 2.4.1.225). Catalysed by glucuronyl/N-acetylglucosaminyl transferase EXT1: ttv (125032085); glucuronyl/N-acetylglucosaminyl transferase EXT2: sotv (125036743).
3. (Gal)2 (GlcA)2 (GlcNAc)1 (Xyl)1 (Ser)1 => (Gal)2 (GlcA)2 (GlcNAc)2 (Xyl)1 (Ser)1. UDP-N-acetyl-D-glucosamine + G00163 <=> UDP + G00164 (R05936, EC 2.4.1.224). Catalysed by alpha-1,4-N-acetylglucosaminyltransferase EXTL3: botv.

[Further reactions]
  G00164 + UDP-D-glucuronate <=> G00165 + UDP (R10138, EC 2.4.1.225). Catalysed by glucuronyl/N-acetylglucosaminyl transferase EXT1: ttv; glucuronyl/N-acetylglucosaminyl transferase EXT2: sotv.
  G00165 + UDP-N-acetyl-D-glucosamine <=> G13062 + UDP (R10139, EC 2.4.1.224). Catalysed by glucuronyl/N-acetylglucosaminyl transferase EXT1: ttv; glucuronyl/N-acetylglucosaminyl transferase EXT2: sotv.

[Other genes on the map]
  sfl (125032904): bifunctional heparan sulfate N-deacetylase/N-sulfotransferase-like isoform X1 [K02577; EC 3.5.1.-, 2.8.2.8]
  Hsepi (125032807): D-glucuronyl C5-epimerase B-like [K01793; EC 5.1.3.17]
  125024926: heparan sulfate 2-O-sulfotransferase 1-like isoform X1 [K02513; EC 2.8.2.-]
  125046151: heparan sulfate glucosamine 3-O-sulfotransferase 6-like [K07809; EC 2.8.2.30]
  125029425: heparan sulfate glucosamine 3-O-sulfotransferase 1-like isoform X1 [K08104; EC 2.8.2.23]

[Modules complete in this genome]
  Glycosaminoglycan biosynthesis, linkage tetrasaccharide (M00057)
  Glycosaminoglycan biosynthesis, heparan sulfate backbone (M00059)
